Amino acid metabolism

Organism: Populus trichocarpa
Source: Plant Reactome R-PTI-2744343; GO: amino acid metabolic process (GO:0006520)

Inferred computationally, by protein orthology, from the curated rice pathway; names of forms and residue numbers follow that pathway's proteins.

Part of: Metabolism and regulation
Sub-pathways:
- Citrulline-nitric oxide cycle
- Methionine salvage pathway
- S-adenosyl-L-methionine cycle
- S-methylmethionine cycle
- Amino acid biosynthesis
- Amino acid catabolism

Participating genes (sub-pathways included) (293): LOC112323225, LOC112328255, LOC112328256, LOC112328620, LOC127904916, LOC18094012, LOC18094176, LOC18094547, LOC18094577, LOC18094578, LOC18094846, LOC18094907, LOC18095493, LOC18095522, LOC18095932, LOC18096715, LOC18096913, LOC18096964, LOC18097473, LOC18097836, LOC18098013, LOC18098060, LOC18098135, LOC18098158, LOC18098303, LOC18098376, LOC18098397, LOC18098456, LOC18098924, LOC18098926, LOC18099028, LOC18099029, LOC18099133, LOC18099163, LOC18099211, LOC18099273, LOC18099389, LOC18100094, LOC18100179, LOC18100258, LOC18100803, LOC18100910, LOC18101054, LOC18101552, LOC18102075, LOC18102139, LOC18102140, LOC18102141, LOC18103025, LOC18103517, LOC18103637, LOC18103728, LOC18103861, LOC18104351, LOC18104424, LOC18104467, LOC18104598, LOC18105568, LOC18105605, LOC18105810, LOC18105896, LOC18106110, LOC18106400, LOC18106401, LOC18106624, LOC18106787, LOC18106789, LOC18106791, LOC18107099, LOC18107134, LOC18107426, LOC18107429, LOC18107575, LOC18107686, LOC18109315, LOC18109485, LOC18109540, LOC18109929, LOC18110977, LOC18111236, LOC7453763, LOC7453835, LOC7454466, LOC7454689, LOC7454881, LOC7455197, LOC7455230, LOC7455251, LOC7455690, LOC7455851, LOC7456094, LOC7456324, LOC7456373, LOC7456898, LOC7457358, LOC7457832, LOC7457872, LOC7458419, LOC7458772, LOC7458925, LOC7459087, LOC7459092, LOC7459100, LOC7459127, LOC7459934, LOC7459961, LOC7460038, LOC7460050, LOC7460369, LOC7460521, LOC7460675, LOC7461279, LOC7461342, LOC7461711, LOC7461723, LOC7461786, LOC7461992, LOC7462009, LOC7462122, LOC7462540, LOC7462862, LOC7463188, LOC7463301, LOC7463664, LOC7463974, LOC7464008, LOC7464016, LOC7464592, LOC7464654, LOC7464849, LOC7465200, LOC7465209, LOC7465406, LOC7465501, LOC7465551, LOC7465553, LOC7465562, LOC7465591, LOC7465606, LOC7466081, LOC7466303, LOC7466418, LOC7466815, LOC7466848, LOC7466898, LOC7467241, LOC7467386, LOC7467500, LOC7467691, LOC7467843, LOC7468064, LOC7468135, LOC7468373, LOC7468413, LOC7468509, LOC7468572, LOC7468745, LOC7468890, LOC7469086, LOC7469108, LOC7469117, LOC7469191, LOC7469338, LOC7469663, LOC7469666, LOC7469804, LOC7469994, LOC7469995, LOC7470003, LOC7470939, LOC7471440, LOC7471507, LOC7471529, LOC7471542, LOC7471688, LOC7472004, LOC7472359, LOC7472629, LOC7473185, LOC7473402, LOC7473407, LOC7473575, LOC7473892, LOC7474182, LOC7474209, LOC7474212, LOC7474214, LOC7474813, LOC7475079, LOC7475389, LOC7475426, LOC7475932, LOC7476291, LOC7476430, LOC7476880, LOC7477094, LOC7477858, LOC7478279, LOC7478605, LOC7478712, LOC7478777, LOC7478778, LOC7479045, LOC7480020, LOC7480110, LOC7480177, LOC7480422, LOC7480435, LOC7480450, LOC7480718, LOC7480933, LOC7481444, LOC7481599, LOC7481606, LOC7482366, LOC7483082, LOC7483490, LOC7483556, LOC7483557, LOC7483558, LOC7483625, LOC7484457, LOC7484673, LOC7484775, LOC7484915, LOC7485070, LOC7485103, LOC7485142, LOC7485167, LOC7485189, LOC7485376, LOC7486066, LOC7486329, LOC7486337, LOC7486383, LOC7486486, LOC7486698, LOC7487180, LOC7487328, LOC7487374, LOC7487703, LOC7487827, LOC7488601, LOC7488907, LOC7489135, LOC7489418, LOC7489590, LOC7490225, LOC7490231, LOC7490333, LOC7490834, LOC7490894, LOC7491622, LOC7491987, LOC7492380, LOC7492383, LOC7492903, LOC7493567, LOC7494501, LOC7495130, LOC7495177, LOC7495310, LOC7495636, LOC7495696, LOC7495781, LOC7495837, LOC7496001, LOC7496679, LOC7496928, LOC7496949, LOC7497293, LOC7497311, LOC7497357, LOC7497612, METK1, METK3, Potri.003G067700.v4.1, Potri.003G080800.v4.1, Potri.005G095300.v4.1, Potri.005G099700.v4.1, Potri.005G205200.v4.1, Potri.006G264200.v4.1, Potri.007G095700.v4.1, Potri.007G137950.v4.1, Potri.008G172500.v4.1, Potri.008G196100.v4.1, Potri.009G143000.v4.1, Potri.010G105000.v4.1, Potri.014G055100.v4.1, Potri.014G068300.v4.1, Potri.017G013900.v4.1, Potri.017G014100.v4.1, Potri.018G019250.v4.1